Gluconeogenesis in Phycicoccus elongatus Lp2

Class: Carbohydrate biosynthesis. Proteins placed by automatic annotation (unreviewed entries).

Member: phosphoenolpyruvate carboxykinase (GTP) (EC 4.1.1.32). Genes: pckG (BN10_640016, N0E4B6), pckG (BN10_640015, N0E4E9), pckG (BN10_440007, N0E4F9)
  oxaloacetate + GTP = phosphoenolpyruvate + GDP + CO2 [RHEA:10388]
Member: glucose-6-phosphate isomerase (EC 5.3.1.9). Genes: pgi (BN10_120038, N0DZJ9)
  alpha-D-glucose 6-phosphate = beta-D-fructose 6-phosphate [RHEA:11816]
Member: triose-phosphate isomerase (EC 5.3.1.1). Genes: tpiA (BN10_1080001, N0DXF3)
  D-glyceraldehyde 3-phosphate = dihydroxyacetone phosphate [RHEA:18585]
